Pathway: Lysine degradation - Mangifera indica (mango)
KEGG pathway minc00310
Organism: Mangifera indica (mango) (Eukaryotes > Plants > Eudicots > Sumac family)
Genes are placed on KEGG's reference pathway by orthology. The organism may not use every step.
Class: Metabolism > Amino acid metabolism

[Reactions]
* Crotonoyl-CoA => (S)-3-Hydroxybutanoyl-CoA. (S)-3-Hydroxybutanoyl-CoA <=> Crotonoyl-CoA + H2O (R03026, EC 4.2.1.17). Catalysed by enoyl-CoA hydratase: 123221752.
* Acetoacetyl-CoA => Acetyl-CoA. 2 Acetyl-CoA <=> CoA + Acetoacetyl-CoA (R00238, EC 2.3.1.9). Catalysed by acetyl-CoA C-acetyltransferase: 123216866, 123219467, 123223131.
* L-Lysine => N6-(L-1,3-Dicarboxypropyl)-L-lysine. N6-(L-1,3-Dicarboxypropyl)-L-lysine + NADP+ + H2O <=> L-Lysine + 2-Oxoglutarate + NADPH + H+ (R00716, EC 1.5.1.8). Catalysed by alpha-aminoadipic semialdehyde synthase: 123194548.
* N6-(L-1,3-Dicarboxypropyl)-L-lysine <=> L-2-Aminoadipate 6-semialdehyde. N6-(L-1,3-Dicarboxypropyl)-L-lysine + NAD+ + H2O <=> L-Glutamate + L-2-Aminoadipate 6-semialdehyde + NADH + H+ (R02313, EC 1.5.1.9). Catalysed by alpha-aminoadipic semialdehyde synthase: 123194548.
* L-2-Aminoadipate 6-semialdehyde => L-2-Aminoadipate. L-2-Aminoadipate 6-semialdehyde + NAD+ + H2O <=> L-2-Aminoadipate + NADH + H+ (R03102, EC 1.2.1.31). Catalysed by aldehyde dehydrogenase family 7 member A1: 123211867, 123218758.
* L-2-Aminoadipate 6-semialdehyde => L-2-Aminoadipate. L-2-Aminoadipate 6-semialdehyde + NADP+ + H2O <=> L-2-Aminoadipate + NADPH + H+ (R03103, EC 1.2.1.31). Catalysed by aldehyde dehydrogenase family 7 member A1: 123211867, 123218758.
* [Dihydrolipoyllysine-residue succinyltransferase] S-glutaryldihydrolipoyllysine => Glutaryl-CoA. Glutaryl-CoA + Enzyme N6-(dihydrolipoyl)lysine <=> CoA + [Dihydrolipoyllysine-residue succinyltransferase] S-glutaryldihydrolipoyllysine (R02571, EC 2.3.1.61). Catalysed by 2-oxoglutarate dehydrogenase E2 component (dihydrolipoamide succinyltransferase): 123193352, 123196102, 123200946, 123201883, 123207493.
* Enzyme N6-(dihydrolipoyl)lysine => Enzyme N6-(lipoyl)lysine. Enzyme N6-(dihydrolipoyl)lysine + NAD+ <=> Enzyme N6-(lipoyl)lysine + NADH + H+ (R07618, EC 1.8.1.4). Catalysed by dihydrolipoyl dehydrogenase: 123212437, 123220970, 123221336.
* L-Pipecolate => (S)-2,3,4,5-Tetrahydropyridine-2-carboxylate. L-Pipecolate + Oxygen <=> (S)-2,3,4,5-Tetrahydropyridine-2-carboxylate + Hydrogen peroxide (R02204, EC 1.5.3.7). Catalysed by sarcosine oxidase / L-pipecolate oxidase: 123200729.
* Protein lysine => Protein N6-methyl-L-lysine. Protein lysine + S-Adenosyl-L-methionine <=> Protein N6-methyl-L-lysine + S-Adenosyl-L-homocysteine (R03875, EC 2.1.1.354, 2.1.1.355, 2.1.1.356, 2.1.1.357, 2.1.1.368, 2.1.1.369, 2.1.1.60). Catalysed by [histone H3]-lysine9 N-trimethyltransferase EHMT: 123196253, 123211198, 123211900, 123220962, 123222725; [histone H3]-lysine4/36 N-trimethyltransferase SMYD: 123229156; [histone H3]-lysine27 N-trimethyltransferase EZH2: 123223850; [histone H3]-lysine36 N-dimethyltransferase SETMAR: 123208774; calmodulin-lysine N-methyltransferase: 123199055; [histone H3]-lysine4 N-trimethyltransferase ATXR3: 123196936, 123222621; [histone H3]-lysine9 N-dimethyltransferase: 123192327, 123193142, 123225962; [histone H3]-lysine27 N-methyltransferase: 123202344, 123212838.
* Protein N6-methyl-L-lysine => Protein N6,N6-dimethyl-L-lysine. S-Adenosyl-L-methionine + Protein N6-methyl-L-lysine <=> S-Adenosyl-L-homocysteine + Protein N6,N6-dimethyl-L-lysine (R04866, EC 2.1.1.354, 2.1.1.355, 2.1.1.356, 2.1.1.357, 2.1.1.368, 2.1.1.60). Catalysed by [histone H3]-lysine9 N-trimethyltransferase EHMT: 123196253, 123211198, 123211900, 123220962, 123222725; [histone H3]-lysine4/36 N-trimethyltransferase SMYD: 123229156; [histone H3]-lysine27 N-trimethyltransferase EZH2: 123223850; [histone H3]-lysine36 N-dimethyltransferase SETMAR: 123208774; calmodulin-lysine N-methyltransferase: 123199055; [histone H3]-lysine4 N-trimethyltransferase ATXR3: 123196936, 123222621; [histone H3]-lysine9 N-dimethyltransferase: 123192327, 123193142, 123225962.
* Protein N6,N6-dimethyl-L-lysine => Protein N6,N6,N6-trimethyl-L-lysine. S-Adenosyl-L-methionine + Protein N6,N6-dimethyl-L-lysine <=> S-Adenosyl-L-homocysteine + Protein N6,N6,N6-trimethyl-L-lysine (R04867, EC 2.1.1.354, 2.1.1.355, 2.1.1.356, 2.1.1.60). Catalysed by [histone H3]-lysine9 N-trimethyltransferase EHMT: 123196253, 123211198, 123211900, 123220962, 123222725; [histone H3]-lysine4/36 N-trimethyltransferase SMYD: 123229156; [histone H3]-lysine27 N-trimethyltransferase EZH2: 123223850; calmodulin-lysine N-methyltransferase: 123199055; [histone H3]-lysine4 N-trimethyltransferase ATXR3: 123196936, 123222621.
* 4-Trimethylammoniobutanal => 4-Trimethylammoniobutanoate. 4-Trimethylammoniobutanal + NAD+ + H2O <=> 4-Trimethylammoniobutanoate + NADH + H+ (R03283, EC 1.2.1.3). Catalysed by aldehyde dehydrogenase (NAD+): 123202741, 123206924, 123207162, 123207335, 123212096, 123212739, 123217511, 123224790, 123225366, 123227700, 123229225; aldehyde dehydrogenase family 7 member A1: 123211867, 123218758.
